Phosphatidylcholine biosynthesis in Morella rubra

Class: Phospholipid metabolism. Proteins placed by automatic annotation (unreviewed entries).

Member: phosphatidyl-N-methylethanolamine N-methyltransferase (EC 2.1.1.71). Genes: CJ030_MR3G026682 (A0A6A1W0Q7)
  a 1,2-diacyl-sn-glycero-3-phospho-N,N-dimethylethanolamine + S-adenosyl-L-methionine = a 1,2-diacyl-sn-glycero-3-phosphocholine + S-adenosyl-L-homocysteine + H(+) [RHEA:32739]
  a 1,2-diacyl-sn-glycero-3-phospho-N-methylethanolamine + S-adenosyl-L-methionine = a 1,2-diacyl-sn-glycero-3-phospho-N,N-dimethylethanolamine + S-adenosyl-L-homocysteine + H(+) [RHEA:32735]
Other members. Genes: CJ030_MR1G004462 (A0A6A1WKW9)
